Pyridoxal 5'-phosphate biosynthesis in Ornithinibacillus caprae

Class: Cofactor biosynthesis. Proteins placed by automatic annotation (unreviewed entries).

Member: pyridoxal 5'-phosphate synthase (glutamine hydrolyzing) (EC 4.3.3.6). Genes: pdxS (GMD78_06895, A0A6N8FK15)
  aldehydo-D-ribose 5-phosphate + D-glyceraldehyde 3-phosphate + L-glutamine = pyridoxal 5'-phosphate + L-glutamate + phosphate + 3 H2O + H(+) [RHEA:31507]
Member: pyridoxal 5'-phosphate synthase (glutamine hydrolyzing) (EC 4.3.3.6); glutaminase (EC 3.5.1.2). Genes: pdxT (GMD78_06890, A0A6N8FLE5)
  aldehydo-D-ribose 5-phosphate + D-glyceraldehyde 3-phosphate + L-glutamine = pyridoxal 5'-phosphate + L-glutamate + phosphate + 3 H2O + H(+) [RHEA:31507]
  L-glutamine + H2O = L-glutamate + NH4(+) [RHEA:15889]
